A KEGG organism pathway
Organism: Styela clava (leathery sea squirt) (Eukaryotes > Animals > other Chordates > Tunicates)
The steps and any description are KEGG's general ones. This genome's genes are matched to them by orthology.

[Reactions]
* (Glc)3 (GlcNAc)2 (Man)9 (PP-Dol)1 + Protein asparagine => Dolichyl diphosphate + (Glc)3 (GlcNAc)2 (Man)9 (Asn)1. Protein asparagine + G00008 <=> Dolichyl diphosphate + G00009 (R05976, EC 2.4.99.18). Catalysed by dolichyl-diphosphooligosaccharide---protein glycosyltransferase: 120326403, 120335411, 120342775; dolichyl-diphosphooligosaccharide---protein glycosyltransferase subunit 1 (ribophorin I): 120347547; dolichyl-diphosphooligosaccharide---protein glycosyltransferase subunit 2 (ribophorin II): 120347818; dolichyl-diphosphooligosaccharide---protein glycosyltransferase subunit DAD1/OST2: 120332187, 120332189, 120333698; dolichyl-diphosphooligosaccharide---protein glycosyltransferase subunit DDOST/WBP1: 120335564; dolichyl-diphosphooligosaccharide---protein glycosyltransferase subunit MAGT1/TUSC3: 120341053, 120341318; oligosaccharyltransferase complex subunit OSTC: 120347811; dolichyl-diphosphooligosaccharide--protein glycosyltransferase subunit KCP2: 120333697.
* (GlcNAc)2 (Man)9 (Asn)1 => (GlcNAc)2 (Man)8 (Asn)1. H2O + G00011 <=> D-Mannose + G10694 (R06722, EC 3.2.1.209). Catalysed by endoplasmic reticulum Man9GlcNAc2 1,2-alpha-mannosidase: 120344397.
* (GlcNAc)2 (Man)8 (Asn)1 => (GlcNAc)2 (Man)5 (Asn)1. G10694 + 3 H2O <=> G00012 + 3 D-Mannose (R12479, EC 3.2.1.113). Catalysed by mannosyl-oligosaccharide alpha-1,2-mannosidase: 120340314.
* (GlcNAc)2 (Man)5 (Asn)1 => (GlcNAc)3 (Man)5 (Asn)1. UDP-N-acetyl-D-glucosamine + G00012 <=> UDP + G00013 (R05983, EC 2.4.1.101). Catalysed by alpha-1,3-mannosyl-glycoprotein beta-1,2-N-acetylglucosaminyltransferase: 120344133.
* (GlcNAc)3 (Man)5 (Asn)1 => (GlcNAc)3 (Man)3 (Asn)1. G00013 + 2 H2O <=> G00014 + 2 alpha-D-Mannose (R05984, EC 3.2.1.114). Catalysed by alpha-mannosidase II: 120343811.
* (GlcNAc)3 (Man)3 (Asn)1 => (GlcNAc)4 (Man)3 (Asn)1. UDP-N-acetyl-D-glucosamine + G00014 <=> UDP + G00015 (R05985, EC 2.4.1.143). Catalysed by alpha-1,6-mannosyl-glycoprotein beta-1,2-N-acetylglucosaminyltransferase: 120333638, 120333644.
* (GlcNAc)4 (Man)3 (Asn)1 => Core fucose. GDP-L-fucose + G00015 <=> GDP + Core fucose (R05988, EC 2.4.1.68). Catalysed by glycoprotein 6-alpha-L-fucosyltransferase: 120325646, 120326266, 120328219, 120328562, 120336781, 120338266, 120346087, 120346306, 120347451, 120347652.
* Core fucose => (Gal)2 (GlcNAc)4 (LFuc)1 (Man)3 (Asn)1. 2 UDP-D-galactose + Core fucose <=> 2 UDP + G00017 (R05989, EC 2.4.1.38). Catalysed by beta-1,4-galactosyltransferase 1: 120330046, 120330214, 120340941, 120341050, 120343172; beta-1,4-galactosyltransferase 2: 120329201, 120329647, 120330942, 120330957, 120331029, 120331072, 120331073, 120333694, 120341047, 120342054, 120342359, 120342426, 120343041, 120343171, 120343369.
* (GlcNAc)4 (Man)3 (Xyl)1 (Asn)1 => (GlcNAc)4 (LFuc)1 (Man)3 (Xyl)1 (Asn)1. GDP-L-fucose + G00179 <=> GDP + G13056 (R09318, EC 2.4.1.214). Catalysed by glycoprotein 3-alpha-L-fucosyltransferase: 120326461, 120327132, 120332423, 120335441, 120336318, 120343945.
* (GlcNAc)3 (Man)3 (Asn)1 => (GlcNAc)3 (LFuc)1 (Man)3 (Asn)1. GDP-L-fucose + G00014 <=> GDP + G10770 (R09319, EC 2.4.1.68). Catalysed by glycoprotein 6-alpha-L-fucosyltransferase: 120325646, 120326266, 120328219, 120328562, 120336781, 120338266, 120346087, 120346306, 120347451, 120347652.
* (GlcNAc)3 (LFuc)1 (Man)3 (Asn)1 => (GlcNAc)3 (LFuc)2 (Man)3. GDP-L-fucose + G10770 <=> GDP + G05477 (R11318, EC 2.4.1.214). Catalysed by glycoprotein 3-alpha-L-fucosyltransferase: 120326461, 120327132, 120332423, 120335441, 120336318, 120343945.
* UDP-N-acetyl-D-glucosamine + N-Acetyl-D-glucosaminyldiphosphodolichol <=> UDP + N,N'-Chitobiosyldiphosphodolichol (R05970, EC 2.4.1.141). Catalysed by beta-1,4-N-acetylglucosaminyltransferase: 120330830; beta-1,4-N-acetylglucosaminyltransferase: 120339013, 120339762.
* GDP-D-mannose + N,N'-Chitobiosyldiphosphodolichol <=> GDP + G00003 (R05972, EC 2.4.1.142). Catalysed by beta-1,4-mannosyltransferase: 120327695.
* GDP-D-mannose + G00003 <=> GDP + G00004 (R05973, EC 2.4.1.132). Catalysed by alpha-1,3/alpha-1,6-mannosyltransferase: 120335572.
* UDP-N-acetyl-D-glucosamine + G00015 <=> UDP + G00020 (R05987, EC 2.4.1.145). Catalysed by alpha-1,3-mannosylglycoprotein beta-1,4-N-acetylglucosaminyltransferase A/B: 120335249, 120335540, 120338988, 120339272, 120346800.
* G00005 + GDP-D-mannose <=> G10526 + GDP (R06127, EC 2.4.1.131). Catalysed by alpha-1,2-mannosyltransferase: 120331197.
* G10526 + GDP-D-mannose <=> G00006 + GDP (R06128, EC 2.4.1.131). Catalysed by alpha-1,2-mannosyltransferase: 120331197.
* GDP-D-mannose + G00004 <=> GDP + G00005 (R06238, EC 2.4.1.257). Catalysed by alpha-1,3/alpha-1,6-mannosyltransferase: 120335572.
* Dolichyl phosphate D-mannose + G00006 <=> Dolichyl phosphate + G10595 (R06258, EC 2.4.1.258). Catalysed by alpha-1,3-mannosyltransferase: 120337103.
* Dolichyl phosphate D-mannose + G10596 <=> Dolichyl phosphate + G10597 (R06260, EC 2.4.1.260). Catalysed by alpha-1,6-mannosyltransferase: 120335788.
* Dolichyl phosphate D-mannose + G10597 <=> Dolichyl phosphate + G00007 (R06261, EC 2.4.1.261). Catalysed by alpha-1,2-mannosyltransferase: 120342689.

[Interactions and regulation (reference wiring, genes placed by orthology)]
* 120344397 [MAN1B] is linked to 120340314 [MAN1A_C] (relation type not given).
* 120340314 [MAN1A_C] is linked to 120344133 [MGAT1] (relation type not given).
* 120344133 [MGAT1] is linked to 120343811 [MAN2] (relation type not given).
* 120343811 [MAN2] is linked to 120333638 [MGAT2]/120333644 [MGAT2] (relation type not given).
* 120326461 [glycoprotein 3-alpha-L-fucosyltransferase] group (120326461 [glycoprotein 3-alpha-L-fucosyltransferase], 120327132 [glycoprotein 3-alpha-L-fucosyltransferase], 120332423 [glycoprotein 3-alpha-L-fucosyltransferase], 120335441 [glycoprotein 3-alpha-L-fucosyltransferase], 120336318 [glycoprotein 3-alpha-L-fucosyltransferase], 120343945 [glycoprotein 3-alpha-L-fucosyltransferase]) is linked to 120326696 [HEXA_B]/120334008 [HEXA_B]/120348665 [HEXA_B] (relation type not given).

[Other genes on the map]
* 120326696: beta-hexosaminidase-like [K12373; EC 3.2.1.52]
* 120334008: beta-hexosaminidase subunit beta-like isoform X1 [K12373; EC 3.2.1.52]
* 120348665: beta-hexosaminidase subunit alpha-like [K12373; EC 3.2.1.52]
* 120328265: carbohydrate sulfotransferase 10-like [K09672; EC 2.8.2.-]
* 120328321: carbohydrate sulfotransferase 10-like isoform X1 [K09673; EC 2.8.2.-]
* 120328818: carbohydrate sulfotransferase 9-like isoform X1 [K09673; EC 2.8.2.-]
* 120336208: carbohydrate sulfotransferase 9-like isoform X1 [K09673; EC 2.8.2.-]
* 120342471: carbohydrate sulfotransferase 10-like isoform X1 [K09673; EC 2.8.2.-]
* 120342638: carbohydrate sulfotransferase 10-like isoform X1 [K09673; EC 2.8.2.-]
* 120347337: carbohydrate sulfotransferase 11-like [K09673; EC 2.8.2.-]

Name of this pathway: Various types of N-glycan biosynthesis - Styela clava (leathery sea squirt)
KEGG pathway sclv00513
Class: Metabolism > Glycan biosynthesis and metabolism

[Modules complete in this genome]
* N-glycosylation by oligosaccharyltransferase (M00072)
